Lipid IV(A) biosynthesis in Odoribacter laneus YIT 12061

Class: Glycolipid biosynthesis. Proteins placed by automatic annotation (unreviewed entries).

Sub-pathway: lipid IV(A) from (3R)-3-hydroxytetradecanoyl-[acyl-carrier-protein] and UDP-N-acetyl-alpha-D-glucosamine
Step 2 of 6: UDP-3-O-acyl-N-acetylglucosamine deacetylase (EC 3.5.1.108); 3-hydroxyacyl-[acyl-carrier-protein] dehydratase (EC 4.2.1.59). Genes: lpxC (HMPREF9449_02867, H1DKT1)
  a UDP-3-O-[(3R)-3-hydroxyacyl]-N-acetyl-alpha-D-glucosamine + H2O = a UDP-3-O-[(3R)-3-hydroxyacyl]-alpha-D-glucosamine + acetate [RHEA:67816]
  a (3R)-hydroxyacyl-[ACP] = a (2E)-enoyl-[ACP] + H2O [RHEA:13097]
Step 6 of 6: tetraacyldisaccharide 4'-kinase (EC 2.7.1.130). Genes: lpxK (HMPREF9449_02555, H1DJW9)
  a lipid A disaccharide + ATP = a lipid IVA + ADP + H(+) [RHEA:67840]
